# RNA processing > RNA modification > mRNA methylation > N6-methyladenosine demethylation > demethylase (ALKBH9)

Organism: Avicennia marina
Source: MapMan bin assignment (PLAZA 5.0)

Genes assigned to this bin (1):
- MSTRG.2709

Identifier: 16.5.8.3.1
Parent bin: RNA processing > RNA modification > mRNA methylation > N6-methyladenosine demethylation
